Coenzyme metabolism > prenylquinone biosynthesis > plastoquinone biosynthesis > accessory protein activities > regulatory protein (PGR6) of plastoquinone homeostasis
Manihot esculenta, MapMan bin assignment (MapMan store resource 540)

Identifier: 7.8.4.3.1
Parent bin: Coenzyme metabolism > prenylquinone biosynthesis > plastoquinone biosynthesis > accessory protein activities

Genes assigned to this bin (2):
- LOC110603598 (protein ACTIVITY OF BC1 COMPLEX KINASE 1, chloroplastic)
- LOC110612055 (protein ACTIVITY OF BC1 COMPLEX KINASE 1, chloroplastic)
